MapMan bin: Protein translocation > nucleus > nuclear pore complex (NPC) > central subcomplex > nucleoporin (NUP54)
Species: Zea mays
Database: MapMan bin assignment (MapMan store resource 537)
Identifier: 23.5.1.6.4
Parent bin: Protein translocation > nucleus > nuclear pore complex (NPC) > central subcomplex

Genes assigned to this bin (1):
- LOC100276495 (uncharacterized LOC100276495)
